ecHepG2_batch (ecModels, ecHepG2): Beta oxidation of even-chain fatty acids (mitochondrial) (part 1 of 2)
Organism: Homo sapiens
383 reactions and 11 genes.

1. (arm)
   docosanoyl-CoA + FAD => pmet_HMR_3107  (mitochondria)
   Genes: ACADVL or ACADM or ACAD9

2. (No1)
   6.825e-06 prot_P49748 [extracellular] + pmet_HMR_3107 [mitochondria] => (2E)-docosenoyl-CoA [mitochondria] + FADH2 [mitochondria]
   Genes: ACADVL

3. (arm)
   (2E)-docosenoyl-CoA + H2O => pmet_HMR_3108  (mitochondria)
   Genes: HADHA or ECHS1

4. (No1)
   2.3837e-06 prot_P40939 [extracellular] + pmet_HMR_3108 [mitochondria] => 3-hydroxydocosanoyl-CoA [mitochondria]
   Genes: HADHA

5. (arm)
   3-hydroxydocosanoyl-CoA + NAD+ => pmet_HMR_3109  (mitochondria)
   Genes: HSD17B10 or HADHA or HADH

6. (No1)
   1.5288e-07 prot_Q99714 [extracellular] + pmet_HMR_3109 [mitochondria] => 3-oxodocosanoyl-CoA [mitochondria] + H+ [mitochondria] + NADH [mitochondria]
   Genes: HSD17B10

7. (arm)
   3-oxodocosanoyl-CoA + CoA => pmet_HMR_3110  (mitochondria)
   Genes: HADHA or HADHB or ACAA2

8. (No1)
   2.3837e-06 prot_P40939 [extracellular] + pmet_HMR_3110 [mitochondria] => acetyl-CoA [mitochondria] + eicosanoyl-CoA [mitochondria]
   Genes: HADHA

9. (arm)
   eicosanoyl-CoA + FAD => pmet_HMR_3111  (mitochondria)
   Genes: ACADVL or ACADM or ACAD9

10. (No1)
   6.825e-06 prot_P49748 [extracellular] + pmet_HMR_3111 [mitochondria] => (2E)-eicosenoyl-CoA [mitochondria] + FADH2 [mitochondria]
   Genes: ACADVL

11. (arm)
   (2E)-eicosenoyl-CoA + H2O => pmet_HMR_3112  (mitochondria)
   Genes: HADHA or ECHS1

12. (No1)
   2.3837e-06 prot_P40939 [extracellular] + pmet_HMR_3112 [mitochondria] => 3-hydroxyeicosanoyl-CoA [mitochondria]
   Genes: HADHA

13. (arm)
   3-hydroxyeicosanoyl-CoA + NAD+ => pmet_HMR_3113  (mitochondria)
   Genes: HSD17B10 or HADHA or HADH

14. (No1)
   1.5288e-07 prot_Q99714 [extracellular] + pmet_HMR_3113 [mitochondria] => 3-oxoeicosanoyl-CoA [mitochondria] + H+ [mitochondria] + NADH [mitochondria]
   Genes: HSD17B10

15. (arm)
   3-oxoeicosanoyl-CoA + CoA => pmet_HMR_3114  (mitochondria)
   Genes: HADHA or HADHB or ACAA2

16. (No1)
   2.3837e-06 prot_P40939 [extracellular] + pmet_HMR_3114 [mitochondria] => acetyl-CoA [mitochondria] + stearoyl-CoA [mitochondria]
   Genes: HADHA

17. (arm)
   FAD + stearoyl-CoA => pmet_HMR_3115  (mitochondria)
   Genes: ACADVL or ACADM or ACAD9

18. (No1)
   6.825e-06 prot_P49748 [extracellular] + pmet_HMR_3115 [mitochondria] => (2E)-octadecenoyl-CoA [mitochondria] + FADH2 [mitochondria]
   Genes: ACADVL

19. (arm)
   (2E)-octadecenoyl-CoA + H2O => pmet_HMR_3116  (mitochondria)
   Genes: HADHA or ECHS1

20. (No1)
   2.3837e-06 prot_P40939 [extracellular] + pmet_HMR_3116 [mitochondria] => 3-hydroxyoctadecanoyl-CoA [mitochondria]
   Genes: HADHA

21. (arm)
   3-hydroxyoctadecanoyl-CoA + NAD+ => pmet_HMR_3117  (mitochondria)
   Genes: HSD17B10 or HADHA or HADH

22. (No1)
   1.5288e-07 prot_Q99714 [extracellular] + pmet_HMR_3117 [mitochondria] => 3-oxooctadecanoyl-CoA [mitochondria] + H+ [mitochondria] + NADH [mitochondria]
   Genes: HSD17B10

23. (arm)
   3-oxooctadecanoyl-CoA + CoA => pmet_HMR_3118  (mitochondria)
   Genes: HADHA or HADHB or ACAA2

24. (No1)
   2.3837e-06 prot_P40939 [extracellular] + pmet_HMR_3118 [mitochondria] => acetyl-CoA [mitochondria] + palmitoyl-CoA [mitochondria]
   Genes: HADHA

25. (arm)
   FAD + palmitoyl-CoA => pmet_HMR_3121  (mitochondria)
   Genes: ACADVL or ACADM or ACAD9

26. (No1)
   0.00012801 prot_P49748 [extracellular] + pmet_HMR_3121 [mitochondria] => (2E)-hexadecenoyl-CoA [mitochondria] + FADH2 [mitochondria]
   Genes: ACADVL

27. (arm)
   (2E)-hexadecenoyl-CoA + H2O => pmet_HMR_3122  (mitochondria)
   Genes: HADHA or ECHS1

28. (No1)
   2.3837e-06 prot_P40939 [extracellular] + pmet_HMR_3122 [mitochondria] => (S)-3-hydroxyhexadecanoyl-CoA [mitochondria]
   Genes: HADHA

29. (arm)
   (S)-3-hydroxyhexadecanoyl-CoA + NAD+ => pmet_HMR_3123  (mitochondria)
   Genes: HSD17B10 or HADHA or HADH

30. (No1)
   1.5288e-07 prot_Q99714 [extracellular] + pmet_HMR_3123 [mitochondria] => 3-oxopalmitoyl-CoA [mitochondria] + H+ [mitochondria] + NADH [mitochondria]
   Genes: HSD17B10

31. (arm)
   3-oxopalmitoyl-CoA + CoA => pmet_HMR_3125  (mitochondria)
   Genes: HADHA or HADHB or ACAA2

32. (No1)
   2.3837e-06 prot_P40939 [extracellular] + pmet_HMR_3125 [mitochondria] => acetyl-CoA [mitochondria] + myristoyl-CoA [mitochondria]
   Genes: HADHA

33. (arm)
   FAD + myristoyl-CoA => pmet_HMR_3128  (mitochondria)
   Genes: ACADVL or ACADM or ACAD9

34. (No1)
   6.825e-06 prot_P49748 [extracellular] + pmet_HMR_3128 [mitochondria] => (2E)-tetradecenoyl-CoA [mitochondria] + FADH2 [mitochondria]
   Genes: ACADVL

35. (arm)
   (2E)-tetradecenoyl-CoA + H2O => pmet_HMR_3129  (mitochondria)
   Genes: HADHA or ECHS1

36. (No1)
   2.3837e-06 prot_P40939 [extracellular] + pmet_HMR_3129 [mitochondria] => (S)-3-hydroxytetradecanoyl-CoA [mitochondria]
   Genes: HADHA

37. (arm)
   (S)-3-hydroxytetradecanoyl-CoA + NAD+ => pmet_HMR_3130  (mitochondria)
   Genes: HSD17B10 or HADHA or HADH

38. (No1)
   1.5288e-07 prot_Q99714 [extracellular] + pmet_HMR_3130 [mitochondria] => 3-oxotetradecanoyl-CoA [mitochondria] + H+ [mitochondria] + NADH [mitochondria]
   Genes: HSD17B10

39. (arm)
   3-oxotetradecanoyl-CoA + CoA => pmet_HMR_3132  (mitochondria)
   Genes: HADHA or HADHB or ACAA2

40. (No1)
   2.3837e-06 prot_P40939 [extracellular] + pmet_HMR_3132 [mitochondria] => acetyl-CoA [mitochondria] + lauroyl-CoA [mitochondria]
   Genes: HADHA

41. (arm)
   FAD + lauroyl-CoA => pmet_HMR_3135  (mitochondria)
   Genes: ACADVL or ACADM or ACAD9

42. (No1)
   6.825e-06 prot_P49748 [extracellular] + pmet_HMR_3135 [mitochondria] => (2E)-dodecenoyl-CoA [mitochondria] + FADH2 [mitochondria]
   Genes: ACADVL

43. (arm)
   (2E)-dodecenoyl-CoA + H2O => pmet_HMR_3136  (mitochondria)
   Genes: HADHA or ECHS1

44. (No1)
   2.3837e-06 prot_P40939 [extracellular] + pmet_HMR_3136 [mitochondria] => (S)-3-hydroxydodecanoyl-CoA [mitochondria]
   Genes: HADHA

45. (arm)
   (S)-3-hydroxydodecanoyl-CoA + NAD+ => pmet_HMR_3137  (mitochondria)
   Genes: HSD17B10 or HADHA or HADH

46. (No1)
   1.5288e-07 prot_Q99714 [extracellular] + pmet_HMR_3137 [mitochondria] => 3-oxododecanoyl-CoA [mitochondria] + H+ [mitochondria] + NADH [mitochondria]
   Genes: HSD17B10

47. (arm)
   3-oxododecanoyl-CoA + CoA => pmet_HMR_3139  (mitochondria)
   Genes: HADHA or HADHB or ACAA2

48. (No1)
   2.3837e-06 prot_P40939 [extracellular] + pmet_HMR_3139 [mitochondria] => acetyl-CoA [mitochondria] + decanoyl-CoA [mitochondria]
   Genes: HADHA

49. (arm)
   decanoyl-CoA + FAD => pmet_HMR_3142  (mitochondria)
   Genes: ACADM or ACAD9

50. (No1)
   2.3742e-05 prot_P11310 [extracellular] + pmet_HMR_3142 [mitochondria] => (2E)-decenoyl-CoA [mitochondria] + FADH2 [mitochondria]
   Genes: ACADM

51. (arm)
   (2E)-decenoyl-CoA + H2O => pmet_HMR_3143  (mitochondria)
   Genes: HADHA or ECHS1

52. (No1)
   2.3837e-06 prot_P40939 [extracellular] + pmet_HMR_3143 [mitochondria] => (S)-hydroxydecanoyl-CoA [mitochondria]
   Genes: HADHA

53. (arm)
   (S)-hydroxydecanoyl-CoA + NAD+ => pmet_HMR_3144  (mitochondria)
   Genes: HSD17B10 or HADHA or HADH

54. (No1)
   1.5288e-07 prot_Q99714 [extracellular] + pmet_HMR_3144 [mitochondria] => 3-oxodecanoyl-CoA [mitochondria] + H+ [mitochondria] + NADH [mitochondria]
   Genes: HSD17B10

55. (arm)
   3-oxodecanoyl-CoA + CoA => pmet_HMR_3146  (mitochondria)
   Genes: HADHA or HADHB or ACAA2

56. (No1)
   2.3837e-06 prot_P40939 [extracellular] + pmet_HMR_3146 [mitochondria] => acetyl-CoA [mitochondria] + octanoyl-CoA [mitochondria]
   Genes: HADHA

57. (arm)
   FAD + octanoyl-CoA => pmet_HMR_3149  (mitochondria)
   Genes: ACADM or ACAD9

58. (No1)
   1.4468e-05 prot_P11310 [extracellular] + pmet_HMR_3149 [mitochondria] => (2E)-octenoyl-CoA [mitochondria] + FADH2 [mitochondria]
   Genes: ACADM

59. (arm)
   (2E)-octenoyl-CoA + H2O => pmet_HMR_3150  (mitochondria)
   Genes: HADHA or ECHS1

60. (No1)
   2.3837e-06 prot_P40939 [extracellular] + pmet_HMR_3150 [mitochondria] => (S)-hydroxyoctanoyl-CoA [mitochondria]
   Genes: HADHA

61. (arm)
   (S)-hydroxyoctanoyl-CoA + NAD+ => pmet_HMR_3151  (mitochondria)
   Genes: HSD17B10 or HADHA or HADH

62. (No1)
   1.5288e-07 prot_Q99714 [extracellular] + pmet_HMR_3151 [mitochondria] => 3-oxooctanoyl-CoA [mitochondria] + H+ [mitochondria] + NADH [mitochondria]
   Genes: HSD17B10

63. (arm)
   3-oxooctanoyl-CoA + CoA => pmet_HMR_3153  (mitochondria)
   Genes: HADHA or HADHB or ACAA2

64. (No1)
   2.3837e-06 prot_P40939 [extracellular] + pmet_HMR_3153 [mitochondria] => acetyl-CoA [mitochondria] + hexanoyl-CoA [mitochondria]
   Genes: HADHA

65. (No1)
   FAD [mitochondria] + hexanoyl-CoA [mitochondria] + 1.6534e-05 prot_P45954 [extracellular] => (2E)-hexenoyl-CoA [mitochondria] + FADH2 [mitochondria]
   Genes: ACADSB

66. (arm)
   (2E)-hexenoyl-CoA + H2O => pmet_HMR_3157  (mitochondria)
   Genes: HADHA or ECHS1

67. (No1)
   2.3837e-06 prot_P40939 [extracellular] + pmet_HMR_3157 [mitochondria] => (S)-hydroxyhexanoyl-CoA [mitochondria]
   Genes: HADHA

68. (arm)
   (S)-hydroxyhexanoyl-CoA + NAD+ => pmet_HMR_3158  (mitochondria)
   Genes: HSD17B10 or HADHA or HADH

69. (No1)
   1.5288e-07 prot_Q99714 [extracellular] + pmet_HMR_3158 [mitochondria] => 3-oxohexanoyl-CoA [mitochondria] + H+ [mitochondria] + NADH [mitochondria]
   Genes: HSD17B10

70. (arm)
   3-oxohexanoyl-CoA + CoA => pmet_HMR_3160  (mitochondria)
   Genes: HADHA or HADHB or ACAA2

71. (No1)
   2.3837e-06 prot_P40939 [extracellular] + pmet_HMR_3160 [mitochondria] => acetyl-CoA [mitochondria] + butyryl-CoA [mitochondria]
   Genes: HADHA

72. (No2)
   1.8769e-05 prot_P55084 [extracellular] + pmet_HMR_3160 [mitochondria] => acetyl-CoA [mitochondria] + butyryl-CoA [mitochondria]
   Genes: HADHB

73. (No3)
   1.8769e-05 prot_P42765 [extracellular] + pmet_HMR_3160 [mitochondria] => acetyl-CoA [mitochondria] + butyryl-CoA [mitochondria]
   Genes: ACAA2

74. (No2)
   2.3837e-06 prot_P40939 [extracellular] + pmet_HMR_3158 [mitochondria] => 3-oxohexanoyl-CoA [mitochondria] + H+ [mitochondria] + NADH [mitochondria]
   Genes: HADHA

75. (No3)
   1.5288e-07 prot_Q16836 [extracellular] + pmet_HMR_3158 [mitochondria] => 3-oxohexanoyl-CoA [mitochondria] + H+ [mitochondria] + NADH [mitochondria]
   Genes: HADH

76. (No2)
   4.9017e-08 prot_P30084 [extracellular] + pmet_HMR_3157 [mitochondria] => (S)-hydroxyhexanoyl-CoA [mitochondria]
   Genes: ECHS1

77. (No2)
   1.8769e-05 prot_P55084 [extracellular] + pmet_HMR_3153 [mitochondria] => acetyl-CoA [mitochondria] + hexanoyl-CoA [mitochondria]
   Genes: HADHB

78. (No3)
   1.8769e-05 prot_P42765 [extracellular] + pmet_HMR_3153 [mitochondria] => acetyl-CoA [mitochondria] + hexanoyl-CoA [mitochondria]
   Genes: ACAA2

79. (No2)
   2.3837e-06 prot_P40939 [extracellular] + pmet_HMR_3151 [mitochondria] => 3-oxooctanoyl-CoA [mitochondria] + H+ [mitochondria] + NADH [mitochondria]
   Genes: HADHA

80. (No3)
   1.5288e-07 prot_Q16836 [extracellular] + pmet_HMR_3151 [mitochondria] => 3-oxooctanoyl-CoA [mitochondria] + H+ [mitochondria] + NADH [mitochondria]
   Genes: HADH

81. (No2)
   4.9017e-08 prot_P30084 [extracellular] + pmet_HMR_3150 [mitochondria] => (S)-hydroxyoctanoyl-CoA [mitochondria]
   Genes: ECHS1

82. (No2)
   2.8637e-08 prot_Q9H845 [extracellular] + pmet_HMR_3149 [mitochondria] => (2E)-octenoyl-CoA [mitochondria] + FADH2 [mitochondria]
   Genes: ACAD9

83. (No2)
   1.8769e-05 prot_P55084 [extracellular] + pmet_HMR_3146 [mitochondria] => acetyl-CoA [mitochondria] + octanoyl-CoA [mitochondria]
   Genes: HADHB

84. (No3)
   1.8769e-05 prot_P42765 [extracellular] + pmet_HMR_3146 [mitochondria] => acetyl-CoA [mitochondria] + octanoyl-CoA [mitochondria]
   Genes: ACAA2

85. (No2)
   2.3837e-06 prot_P40939 [extracellular] + pmet_HMR_3144 [mitochondria] => 3-oxodecanoyl-CoA [mitochondria] + H+ [mitochondria] + NADH [mitochondria]
   Genes: HADHA

86. (No3)
   1.5288e-07 prot_Q16836 [extracellular] + pmet_HMR_3144 [mitochondria] => 3-oxodecanoyl-CoA [mitochondria] + H+ [mitochondria] + NADH [mitochondria]
   Genes: HADH

87. (No2)
   4.9017e-08 prot_P30084 [extracellular] + pmet_HMR_3143 [mitochondria] => (S)-hydroxydecanoyl-CoA [mitochondria]
   Genes: ECHS1

88. (No2)
   2.8637e-08 prot_Q9H845 [extracellular] + pmet_HMR_3142 [mitochondria] => (2E)-decenoyl-CoA [mitochondria] + FADH2 [mitochondria]
   Genes: ACAD9

89. (No2)
   1.8769e-05 prot_P55084 [extracellular] + pmet_HMR_3139 [mitochondria] => acetyl-CoA [mitochondria] + decanoyl-CoA [mitochondria]
   Genes: HADHB

90. (No3)
   1.8769e-05 prot_P42765 [extracellular] + pmet_HMR_3139 [mitochondria] => acetyl-CoA [mitochondria] + decanoyl-CoA [mitochondria]
   Genes: ACAA2

91. (No2)
   2.3837e-06 prot_P40939 [extracellular] + pmet_HMR_3137 [mitochondria] => 3-oxododecanoyl-CoA [mitochondria] + H+ [mitochondria] + NADH [mitochondria]
   Genes: HADHA

92. (No3)
   1.5288e-07 prot_Q16836 [extracellular] + pmet_HMR_3137 [mitochondria] => 3-oxododecanoyl-CoA [mitochondria] + H+ [mitochondria] + NADH [mitochondria]
   Genes: HADH

93. (No2)
   4.9017e-08 prot_P30084 [extracellular] + pmet_HMR_3136 [mitochondria] => (S)-3-hydroxydodecanoyl-CoA [mitochondria]
   Genes: ECHS1

94. (No2)
   1.4468e-05 prot_P11310 [extracellular] + pmet_HMR_3135 [mitochondria] => (2E)-dodecenoyl-CoA [mitochondria] + FADH2 [mitochondria]
   Genes: ACADM

95. (No3)
   2.8637e-08 prot_Q9H845 [extracellular] + pmet_HMR_3135 [mitochondria] => (2E)-dodecenoyl-CoA [mitochondria] + FADH2 [mitochondria]
   Genes: ACAD9

96. (No2)
   1.8769e-05 prot_P55084 [extracellular] + pmet_HMR_3132 [mitochondria] => acetyl-CoA [mitochondria] + lauroyl-CoA [mitochondria]
   Genes: HADHB

97. (No3)
   1.8769e-05 prot_P42765 [extracellular] + pmet_HMR_3132 [mitochondria] => acetyl-CoA [mitochondria] + lauroyl-CoA [mitochondria]
   Genes: ACAA2

98. (No2)
   2.3837e-06 prot_P40939 [extracellular] + pmet_HMR_3130 [mitochondria] => 3-oxotetradecanoyl-CoA [mitochondria] + H+ [mitochondria] + NADH [mitochondria]
   Genes: HADHA

99. (No3)
   1.5288e-07 prot_Q16836 [extracellular] + pmet_HMR_3130 [mitochondria] => 3-oxotetradecanoyl-CoA [mitochondria] + H+ [mitochondria] + NADH [mitochondria]
   Genes: HADH

100. (No2)
   4.9017e-08 prot_P30084 [extracellular] + pmet_HMR_3129 [mitochondria] => (S)-3-hydroxytetradecanoyl-CoA [mitochondria]
   Genes: ECHS1

101. (No2)
   1.4468e-05 prot_P11310 [extracellular] + pmet_HMR_3128 [mitochondria] => (2E)-tetradecenoyl-CoA [mitochondria] + FADH2 [mitochondria]
   Genes: ACADM

102. (No3)
   2.8637e-08 prot_Q9H845 [extracellular] + pmet_HMR_3128 [mitochondria] => (2E)-tetradecenoyl-CoA [mitochondria] + FADH2 [mitochondria]
   Genes: ACAD9

103. (No2)
   1.8769e-05 prot_P55084 [extracellular] + pmet_HMR_3125 [mitochondria] => acetyl-CoA [mitochondria] + myristoyl-CoA [mitochondria]
   Genes: HADHB

104. (No3)
   1.8769e-05 prot_P42765 [extracellular] + pmet_HMR_3125 [mitochondria] => acetyl-CoA [mitochondria] + myristoyl-CoA [mitochondria]
   Genes: ACAA2

105. (No2)
   2.3837e-06 prot_P40939 [extracellular] + pmet_HMR_3123 [mitochondria] => 3-oxopalmitoyl-CoA [mitochondria] + H+ [mitochondria] + NADH [mitochondria]
   Genes: HADHA

106. (No3)
   1.5288e-07 prot_Q16836 [extracellular] + pmet_HMR_3123 [mitochondria] => 3-oxopalmitoyl-CoA [mitochondria] + H+ [mitochondria] + NADH [mitochondria]
   Genes: HADH

107. (No2)
   4.9017e-08 prot_P30084 [extracellular] + pmet_HMR_3122 [mitochondria] => (S)-3-hydroxyhexadecanoyl-CoA [mitochondria]
   Genes: ECHS1

108. (No2)
   1.4468e-05 prot_P11310 [extracellular] + pmet_HMR_3121 [mitochondria] => (2E)-hexadecenoyl-CoA [mitochondria] + FADH2 [mitochondria]
   Genes: ACADM

109. (No3)
   2.8637e-08 prot_Q9H845 [extracellular] + pmet_HMR_3121 [mitochondria] => (2E)-hexadecenoyl-CoA [mitochondria] + FADH2 [mitochondria]
   Genes: ACAD9

110. (No2)
   1.8769e-05 prot_P55084 [extracellular] + pmet_HMR_3118 [mitochondria] => acetyl-CoA [mitochondria] + palmitoyl-CoA [mitochondria]
   Genes: HADHB

111. (No3)
   1.8769e-05 prot_P42765 [extracellular] + pmet_HMR_3118 [mitochondria] => acetyl-CoA [mitochondria] + palmitoyl-CoA [mitochondria]
   Genes: ACAA2

112. (No2)
   2.3837e-06 prot_P40939 [extracellular] + pmet_HMR_3117 [mitochondria] => 3-oxooctadecanoyl-CoA [mitochondria] + H+ [mitochondria] + NADH [mitochondria]
   Genes: HADHA

113. (No3)
   1.5288e-07 prot_Q16836 [extracellular] + pmet_HMR_3117 [mitochondria] => 3-oxooctadecanoyl-CoA [mitochondria] + H+ [mitochondria] + NADH [mitochondria]
   Genes: HADH

114. (No2)
   4.9017e-08 prot_P30084 [extracellular] + pmet_HMR_3116 [mitochondria] => 3-hydroxyoctadecanoyl-CoA [mitochondria]
   Genes: ECHS1

115. (No2)
   1.4468e-05 prot_P11310 [extracellular] + pmet_HMR_3115 [mitochondria] => (2E)-octadecenoyl-CoA [mitochondria] + FADH2 [mitochondria]
   Genes: ACADM

116. (No3)
   2.8637e-08 prot_Q9H845 [extracellular] + pmet_HMR_3115 [mitochondria] => (2E)-octadecenoyl-CoA [mitochondria] + FADH2 [mitochondria]
   Genes: ACAD9

117. (No2)
   1.8769e-05 prot_P55084 [extracellular] + pmet_HMR_3114 [mitochondria] => acetyl-CoA [mitochondria] + stearoyl-CoA [mitochondria]
   Genes: HADHB

118. (No3)
   1.8769e-05 prot_P42765 [extracellular] + pmet_HMR_3114 [mitochondria] => acetyl-CoA [mitochondria] + stearoyl-CoA [mitochondria]
   Genes: ACAA2

119. (No2)
   2.3837e-06 prot_P40939 [extracellular] + pmet_HMR_3113 [mitochondria] => 3-oxoeicosanoyl-CoA [mitochondria] + H+ [mitochondria] + NADH [mitochondria]
   Genes: HADHA

120. (No3)
   1.5288e-07 prot_Q16836 [extracellular] + pmet_HMR_3113 [mitochondria] => 3-oxoeicosanoyl-CoA [mitochondria] + H+ [mitochondria] + NADH [mitochondria]
   Genes: HADH

121. (No2)
   4.9017e-08 prot_P30084 [extracellular] + pmet_HMR_3112 [mitochondria] => 3-hydroxyeicosanoyl-CoA [mitochondria]
   Genes: ECHS1

122. (No2)
   1.4468e-05 prot_P11310 [extracellular] + pmet_HMR_3111 [mitochondria] => (2E)-eicosenoyl-CoA [mitochondria] + FADH2 [mitochondria]
   Genes: ACADM

123. (No3)
   2.8637e-08 prot_Q9H845 [extracellular] + pmet_HMR_3111 [mitochondria] => (2E)-eicosenoyl-CoA [mitochondria] + FADH2 [mitochondria]
   Genes: ACAD9

124. (No2)
   1.8769e-05 prot_P55084 [extracellular] + pmet_HMR_3110 [mitochondria] => acetyl-CoA [mitochondria] + eicosanoyl-CoA [mitochondria]
   Genes: HADHB

125. (No3)
   1.8769e-05 prot_P42765 [extracellular] + pmet_HMR_3110 [mitochondria] => acetyl-CoA [mitochondria] + eicosanoyl-CoA [mitochondria]
   Genes: ACAA2

126. (No2)
   2.3837e-06 prot_P40939 [extracellular] + pmet_HMR_3109 [mitochondria] => 3-oxodocosanoyl-CoA [mitochondria] + H+ [mitochondria] + NADH [mitochondria]
   Genes: HADHA

127. (No3)
   1.5288e-07 prot_Q16836 [extracellular] + pmet_HMR_3109 [mitochondria] => 3-oxodocosanoyl-CoA [mitochondria] + H+ [mitochondria] + NADH [mitochondria]
   Genes: HADH

128. (No2)
   4.9017e-08 prot_P30084 [extracellular] + pmet_HMR_3108 [mitochondria] => 3-hydroxydocosanoyl-CoA [mitochondria]
   Genes: ECHS1

129. (No2)
   1.4468e-05 prot_P11310 [extracellular] + pmet_HMR_3107 [mitochondria] => (2E)-docosenoyl-CoA [mitochondria] + FADH2 [mitochondria]
   Genes: ACADM

130. (No3)
   2.8637e-08 prot_Q9H845 [extracellular] + pmet_HMR_3107 [mitochondria] => (2E)-docosenoyl-CoA [mitochondria] + FADH2 [mitochondria]
   Genes: ACAD9

131. (arm)
   (9E)-tetradecenoyl-CoA + 6 CoA + 5 FAD + 6 H2O + 6 NAD+ => pmet_HMR_3398  (mitochondria)
   Genes: ACAA1 or HSD17B10 or ACADVL or HADHA or ACADM or ECHS1 or HADHB or HADH or ACAA2 or ACAD9

132. (No1)
   1.8769e-05 prot_P09110 [extracellular] + pmet_HMR_3398 [mitochondria] => 7 acetyl-CoA [mitochondria] + 5 FADH2 [mitochondria] + 6 H+ [mitochondria] + 6 NADH [mitochondria]
   Genes: ACAA1

133. (No2)
   9.1726e-07 prot_Q99714 [extracellular] + pmet_HMR_3398 [mitochondria] => 7 acetyl-CoA [mitochondria] + 5 FADH2 [mitochondria] + 6 H+ [mitochondria] + 6 NADH [mitochondria]
   Genes: HSD17B10

134. (No3)
   6.825e-06 prot_P49748 [extracellular] + pmet_HMR_3398 [mitochondria] => 7 acetyl-CoA [mitochondria] + 5 FADH2 [mitochondria] + 6 H+ [mitochondria] + 6 NADH [mitochondria]
   Genes: ACADVL

135. (No4)
   2.3837e-06 prot_P40939 [extracellular] + pmet_HMR_3398 [mitochondria] => 7 acetyl-CoA [mitochondria] + 5 FADH2 [mitochondria] + 6 H+ [mitochondria] + 6 NADH [mitochondria]
   Genes: HADHA

136. (No5)
   1.4468e-05 prot_P11310 [extracellular] + pmet_HMR_3398 [mitochondria] => 7 acetyl-CoA [mitochondria] + 5 FADH2 [mitochondria] + 6 H+ [mitochondria] + 6 NADH [mitochondria]
   Genes: ACADM

137. (No6)
   4.9017e-08 prot_P30084 [extracellular] + pmet_HMR_3398 [mitochondria] => 7 acetyl-CoA [mitochondria] + 5 FADH2 [mitochondria] + 6 H+ [mitochondria] + 6 NADH [mitochondria]
   Genes: ECHS1

138. (No7)
   1.8769e-05 prot_P55084 [extracellular] + pmet_HMR_3398 [mitochondria] => 7 acetyl-CoA [mitochondria] + 5 FADH2 [mitochondria] + 6 H+ [mitochondria] + 6 NADH [mitochondria]
   Genes: HADHB

139. (No8)
   9.1726e-07 prot_Q16836 [extracellular] + pmet_HMR_3398 [mitochondria] => 7 acetyl-CoA [mitochondria] + 5 FADH2 [mitochondria] + 6 H+ [mitochondria] + 6 NADH [mitochondria]
   Genes: HADH

140. (No9)
   1.8769e-05 prot_P42765 [extracellular] + pmet_HMR_3398 [mitochondria] => 7 acetyl-CoA [mitochondria] + 5 FADH2 [mitochondria] + 6 H+ [mitochondria] + 6 NADH [mitochondria]
   Genes: ACAA2

141. (No10)
   2.8637e-08 prot_Q9H845 [extracellular] + pmet_HMR_3398 [mitochondria] => 7 acetyl-CoA [mitochondria] + 5 FADH2 [mitochondria] + 6 H+ [mitochondria] + 6 NADH [mitochondria]
   Genes: ACAD9

142. (arm)
   (13Z)-octadecenoyl-CoA + 8 CoA + 7 FAD + 8 H2O + 8 NAD+ => pmet_HMR_3406  (mitochondria)
   Genes: ACAA1 or HSD17B10 or ACADVL or HADHA or ACADM or ECHS1 or HADHB or HADH or ACAA2 or ACAD9

143. (No1)
   1.8769e-05 prot_P09110 [extracellular] + pmet_HMR_3406 [mitochondria] => 9 acetyl-CoA [mitochondria] + 7 FADH2 [mitochondria] + 8 H+ [mitochondria] + 8 NADH [mitochondria]
   Genes: ACAA1

144. (No2)
   1.223e-06 prot_Q99714 [extracellular] + pmet_HMR_3406 [mitochondria] => 9 acetyl-CoA [mitochondria] + 7 FADH2 [mitochondria] + 8 H+ [mitochondria] + 8 NADH [mitochondria]
   Genes: HSD17B10

145. (No3)
   6.825e-06 prot_P49748 [extracellular] + pmet_HMR_3406 [mitochondria] => 9 acetyl-CoA [mitochondria] + 7 FADH2 [mitochondria] + 8 H+ [mitochondria] + 8 NADH [mitochondria]
   Genes: ACADVL

146. (No4)
   2.3837e-06 prot_P40939 [extracellular] + pmet_HMR_3406 [mitochondria] => 9 acetyl-CoA [mitochondria] + 7 FADH2 [mitochondria] + 8 H+ [mitochondria] + 8 NADH [mitochondria]
   Genes: HADHA

147. (No5)
   1.4468e-05 prot_P11310 [extracellular] + pmet_HMR_3406 [mitochondria] => 9 acetyl-CoA [mitochondria] + 7 FADH2 [mitochondria] + 8 H+ [mitochondria] + 8 NADH [mitochondria]
   Genes: ACADM

148. (No6)
   4.9017e-08 prot_P30084 [extracellular] + pmet_HMR_3406 [mitochondria] => 9 acetyl-CoA [mitochondria] + 7 FADH2 [mitochondria] + 8 H+ [mitochondria] + 8 NADH [mitochondria]
   Genes: ECHS1

149. (No7)
   1.8769e-05 prot_P55084 [extracellular] + pmet_HMR_3406 [mitochondria] => 9 acetyl-CoA [mitochondria] + 7 FADH2 [mitochondria] + 8 H+ [mitochondria] + 8 NADH [mitochondria]
   Genes: HADHB

150. (No8)
   1.223e-06 prot_Q16836 [extracellular] + pmet_HMR_3406 [mitochondria] => 9 acetyl-CoA [mitochondria] + 7 FADH2 [mitochondria] + 8 H+ [mitochondria] + 8 NADH [mitochondria]
   Genes: HADH

151. (No9)
   1.8769e-05 prot_P42765 [extracellular] + pmet_HMR_3406 [mitochondria] => 9 acetyl-CoA [mitochondria] + 7 FADH2 [mitochondria] + 8 H+ [mitochondria] + 8 NADH [mitochondria]
   Genes: ACAA2

152. (No10)
   2.8637e-08 prot_Q9H845 [extracellular] + pmet_HMR_3406 [mitochondria] => 9 acetyl-CoA [mitochondria] + 7 FADH2 [mitochondria] + 8 H+ [mitochondria] + 8 NADH [mitochondria]
   Genes: ACAD9

153. (arm)
   (9E)-octadecenoyl-CoA + 8 CoA + 7 FAD + 8 H2O + 8 NAD+ => pmet_HMR_3407  (mitochondria)
   Genes: ACAA1 or HSD17B10 or ACADVL or HADHA or ACADM or ECHS1 or HADHB or HADH or ACAA2 or ACAD9

154. (No1)
   1.8769e-05 prot_P09110 [extracellular] + pmet_HMR_3407 [mitochondria] => 9 acetyl-CoA [mitochondria] + 7 FADH2 [mitochondria] + 8 H+ [mitochondria] + 8 NADH [mitochondria]
   Genes: ACAA1

155. (No2)
   1.223e-06 prot_Q99714 [extracellular] + pmet_HMR_3407 [mitochondria] => 9 acetyl-CoA [mitochondria] + 7 FADH2 [mitochondria] + 8 H+ [mitochondria] + 8 NADH [mitochondria]
   Genes: HSD17B10

156. (No3)
   6.825e-06 prot_P49748 [extracellular] + pmet_HMR_3407 [mitochondria] => 9 acetyl-CoA [mitochondria] + 7 FADH2 [mitochondria] + 8 H+ [mitochondria] + 8 NADH [mitochondria]
   Genes: ACADVL

157. (No4)
   2.3837e-06 prot_P40939 [extracellular] + pmet_HMR_3407 [mitochondria] => 9 acetyl-CoA [mitochondria] + 7 FADH2 [mitochondria] + 8 H+ [mitochondria] + 8 NADH [mitochondria]
   Genes: HADHA

158. (No5)
   1.4468e-05 prot_P11310 [extracellular] + pmet_HMR_3407 [mitochondria] => 9 acetyl-CoA [mitochondria] + 7 FADH2 [mitochondria] + 8 H+ [mitochondria] + 8 NADH [mitochondria]
   Genes: ACADM

159. (No6)
   4.9017e-08 prot_P30084 [extracellular] + pmet_HMR_3407 [mitochondria] => 9 acetyl-CoA [mitochondria] + 7 FADH2 [mitochondria] + 8 H+ [mitochondria] + 8 NADH [mitochondria]
   Genes: ECHS1

160. (No7)
   1.8769e-05 prot_P55084 [extracellular] + pmet_HMR_3407 [mitochondria] => 9 acetyl-CoA [mitochondria] + 7 FADH2 [mitochondria] + 8 H+ [mitochondria] + 8 NADH [mitochondria]
   Genes: HADHB

161. (No8)
   1.223e-06 prot_Q16836 [extracellular] + pmet_HMR_3407 [mitochondria] => 9 acetyl-CoA [mitochondria] + 7 FADH2 [mitochondria] + 8 H+ [mitochondria] + 8 NADH [mitochondria]
   Genes: HADH

162. (No9)
   1.8769e-05 prot_P42765 [extracellular] + pmet_HMR_3407 [mitochondria] => 9 acetyl-CoA [mitochondria] + 7 FADH2 [mitochondria] + 8 H+ [mitochondria] + 8 NADH [mitochondria]
   Genes: ACAA2

163. (No10)
   2.8637e-08 prot_Q9H845 [extracellular] + pmet_HMR_3407 [mitochondria] => 9 acetyl-CoA [mitochondria] + 7 FADH2 [mitochondria] + 8 H+ [mitochondria] + 8 NADH [mitochondria]
   Genes: ACAD9

164. (arm)
   (7Z)-octadecenoyl-CoA + 8 CoA + 7 FAD + 8 H2O + 8 NAD+ => pmet_HMR_3408  (mitochondria)
   Genes: ACAA1 or HSD17B10 or ACADVL or HADHA or ACADM or ECHS1 or HADHB or HADH or ACAA2 or ACAD9

165. (No1)
   1.8769e-05 prot_P09110 [extracellular] + pmet_HMR_3408 [mitochondria] => 9 acetyl-CoA [mitochondria] + 7 FADH2 [mitochondria] + 8 H+ [mitochondria] + 8 NADH [mitochondria]
   Genes: ACAA1

166. (No2)
   1.223e-06 prot_Q99714 [extracellular] + pmet_HMR_3408 [mitochondria] => 9 acetyl-CoA [mitochondria] + 7 FADH2 [mitochondria] + 8 H+ [mitochondria] + 8 NADH [mitochondria]
   Genes: HSD17B10

167. (No3)
   6.825e-06 prot_P49748 [extracellular] + pmet_HMR_3408 [mitochondria] => 9 acetyl-CoA [mitochondria] + 7 FADH2 [mitochondria] + 8 H+ [mitochondria] + 8 NADH [mitochondria]
   Genes: ACADVL

168. (No4)
   2.3837e-06 prot_P40939 [extracellular] + pmet_HMR_3408 [mitochondria] => 9 acetyl-CoA [mitochondria] + 7 FADH2 [mitochondria] + 8 H+ [mitochondria] + 8 NADH [mitochondria]
   Genes: HADHA

169. (No5)
   1.4468e-05 prot_P11310 [extracellular] + pmet_HMR_3408 [mitochondria] => 9 acetyl-CoA [mitochondria] + 7 FADH2 [mitochondria] + 8 H+ [mitochondria] + 8 NADH [mitochondria]
   Genes: ACADM

170. (No6)
   4.9017e-08 prot_P30084 [extracellular] + pmet_HMR_3408 [mitochondria] => 9 acetyl-CoA [mitochondria] + 7 FADH2 [mitochondria] + 8 H+ [mitochondria] + 8 NADH [mitochondria]
   Genes: ECHS1

171. (No7)
   1.8769e-05 prot_P55084 [extracellular] + pmet_HMR_3408 [mitochondria] => 9 acetyl-CoA [mitochondria] + 7 FADH2 [mitochondria] + 8 H+ [mitochondria] + 8 NADH [mitochondria]
   Genes: HADHB

172. (No8)
   1.223e-06 prot_Q16836 [extracellular] + pmet_HMR_3408 [mitochondria] => 9 acetyl-CoA [mitochondria] + 7 FADH2 [mitochondria] + 8 H+ [mitochondria] + 8 NADH [mitochondria]
   Genes: HADH

173. (No9)
   1.8769e-05 prot_P42765 [extracellular] + pmet_HMR_3408 [mitochondria] => 9 acetyl-CoA [mitochondria] + 7 FADH2 [mitochondria] + 8 H+ [mitochondria] + 8 NADH [mitochondria]
   Genes: ACAA2

174. (No10)
   2.8637e-08 prot_Q9H845 [extracellular] + pmet_HMR_3408 [mitochondria] => 9 acetyl-CoA [mitochondria] + 7 FADH2 [mitochondria] + 8 H+ [mitochondria] + 8 NADH [mitochondria]
   Genes: ACAD9

175. (arm)
   (6Z,9Z)-octadecadienoyl-CoA + 8 CoA + 6 FAD + 8 H2O + 8 NAD+ => pmet_HMR_3409  (mitochondria)
   Genes: ACAA1 or HSD17B10 or ACADVL or HADHA or ACADM or ECHS1 or HADHB or HADH or ACAA2 or ACAD9

176. (No1)
   1.8769e-05 prot_P09110 [extracellular] + pmet_HMR_3409 [mitochondria] => 9 acetyl-CoA [mitochondria] + 6 FADH2 [mitochondria] + 8 H+ [mitochondria] + 8 NADH [mitochondria]
   Genes: ACAA1

177. (No2)
   1.223e-06 prot_Q99714 [extracellular] + pmet_HMR_3409 [mitochondria] => 9 acetyl-CoA [mitochondria] + 6 FADH2 [mitochondria] + 8 H+ [mitochondria] + 8 NADH [mitochondria]
   Genes: HSD17B10

178. (No3)
   6.825e-06 prot_P49748 [extracellular] + pmet_HMR_3409 [mitochondria] => 9 acetyl-CoA [mitochondria] + 6 FADH2 [mitochondria] + 8 H+ [mitochondria] + 8 NADH [mitochondria]
   Genes: ACADVL

179. (No4)
   2.3837e-06 prot_P40939 [extracellular] + pmet_HMR_3409 [mitochondria] => 9 acetyl-CoA [mitochondria] + 6 FADH2 [mitochondria] + 8 H+ [mitochondria] + 8 NADH [mitochondria]
   Genes: HADHA

180. (No5)
   1.4468e-05 prot_P11310 [extracellular] + pmet_HMR_3409 [mitochondria] => 9 acetyl-CoA [mitochondria] + 6 FADH2 [mitochondria] + 8 H+ [mitochondria] + 8 NADH [mitochondria]
   Genes: ACADM

181. (No6)
   4.9017e-08 prot_P30084 [extracellular] + pmet_HMR_3409 [mitochondria] => 9 acetyl-CoA [mitochondria] + 6 FADH2 [mitochondria] + 8 H+ [mitochondria] + 8 NADH [mitochondria]
   Genes: ECHS1

182. (No7)
   1.8769e-05 prot_P55084 [extracellular] + pmet_HMR_3409 [mitochondria] => 9 acetyl-CoA [mitochondria] + 6 FADH2 [mitochondria] + 8 H+ [mitochondria] + 8 NADH [mitochondria]
   Genes: HADHB

183. (No8)
   1.223e-06 prot_Q16836 [extracellular] + pmet_HMR_3409 [mitochondria] => 9 acetyl-CoA [mitochondria] + 6 FADH2 [mitochondria] + 8 H+ [mitochondria] + 8 NADH [mitochondria]
   Genes: HADH

184. (No9)
   1.8769e-05 prot_P42765 [extracellular] + pmet_HMR_3409 [mitochondria] => 9 acetyl-CoA [mitochondria] + 6 FADH2 [mitochondria] + 8 H+ [mitochondria] + 8 NADH [mitochondria]
   Genes: ACAA2

185. (No10)
   2.8637e-08 prot_Q9H845 [extracellular] + pmet_HMR_3409 [mitochondria] => 9 acetyl-CoA [mitochondria] + 6 FADH2 [mitochondria] + 8 H+ [mitochondria] + 8 NADH [mitochondria]
   Genes: ACAD9

186. (arm)
   9-eicosenoyl-CoA + 9 CoA + 8 FAD + 9 H2O + 9 NAD+ => pmet_HMR_3411  (mitochondria)
   Genes: ACAA1 or HSD17B10 or ACADVL or HADHA or ACADM or ECHS1 or HADHB or HADH or ACAA2 or ACAD9

187. (No1)
   1.8769e-05 prot_P09110 [extracellular] + pmet_HMR_3411 [mitochondria] => 10 acetyl-CoA [mitochondria] + 8 FADH2 [mitochondria] + 9 H+ [mitochondria] + 9 NADH [mitochondria]
   Genes: ACAA1

188. (No2)
   1.3759e-06 prot_Q99714 [extracellular] + pmet_HMR_3411 [mitochondria] => 10 acetyl-CoA [mitochondria] + 8 FADH2 [mitochondria] + 9 H+ [mitochondria] + 9 NADH [mitochondria]
   Genes: HSD17B10

189. (No3)
   6.825e-06 prot_P49748 [extracellular] + pmet_HMR_3411 [mitochondria] => 10 acetyl-CoA [mitochondria] + 8 FADH2 [mitochondria] + 9 H+ [mitochondria] + 9 NADH [mitochondria]
   Genes: ACADVL

190. (No4)
   2.3837e-06 prot_P40939 [extracellular] + pmet_HMR_3411 [mitochondria] => 10 acetyl-CoA [mitochondria] + 8 FADH2 [mitochondria] + 9 H+ [mitochondria] + 9 NADH [mitochondria]
   Genes: HADHA

191. (No5)
   1.4468e-05 prot_P11310 [extracellular] + pmet_HMR_3411 [mitochondria] => 10 acetyl-CoA [mitochondria] + 8 FADH2 [mitochondria] + 9 H+ [mitochondria] + 9 NADH [mitochondria]
   Genes: ACADM

192. (No6)
   4.9017e-08 prot_P30084 [extracellular] + pmet_HMR_3411 [mitochondria] => 10 acetyl-CoA [mitochondria] + 8 FADH2 [mitochondria] + 9 H+ [mitochondria] + 9 NADH [mitochondria]
   Genes: ECHS1

193. (No7)
   1.8769e-05 prot_P55084 [extracellular] + pmet_HMR_3411 [mitochondria] => 10 acetyl-CoA [mitochondria] + 8 FADH2 [mitochondria] + 9 H+ [mitochondria] + 9 NADH [mitochondria]
   Genes: HADHB

194. (No8)
   1.3759e-06 prot_Q16836 [extracellular] + pmet_HMR_3411 [mitochondria] => 10 acetyl-CoA [mitochondria] + 8 FADH2 [mitochondria] + 9 H+ [mitochondria] + 9 NADH [mitochondria]
   Genes: HADH

195. (No9)
   1.8769e-05 prot_P42765 [extracellular] + pmet_HMR_3411 [mitochondria] => 10 acetyl-CoA [mitochondria] + 8 FADH2 [mitochondria] + 9 H+ [mitochondria] + 9 NADH [mitochondria]
   Genes: ACAA2

196. (No10)
   2.8637e-08 prot_Q9H845 [extracellular] + pmet_HMR_3411 [mitochondria] => 10 acetyl-CoA [mitochondria] + 8 FADH2 [mitochondria] + 9 H+ [mitochondria] + 9 NADH [mitochondria]
   Genes: ACAD9

197. (arm)
   (8Z,11Z)-eicosadienoyl-CoA + 9 CoA + 7 FAD + 9 H2O + 9 NAD+ => pmet_HMR_3413  (mitochondria)
   Genes: ACAA1 or HSD17B10 or ACADVL or HADHA or ACADM or ECHS1 or HADHB or HADH or ACAA2 or ACAD9

198. (No1)
   1.8769e-05 prot_P09110 [extracellular] + pmet_HMR_3413 [mitochondria] => 10 acetyl-CoA [mitochondria] + 7 FADH2 [mitochondria] + 9 H+ [mitochondria] + 9 NADH [mitochondria]
   Genes: ACAA1

199. (No2)
   1.3759e-06 prot_Q99714 [extracellular] + pmet_HMR_3413 [mitochondria] => 10 acetyl-CoA [mitochondria] + 7 FADH2 [mitochondria] + 9 H+ [mitochondria] + 9 NADH [mitochondria]
   Genes: HSD17B10

200. (No3)
   6.825e-06 prot_P49748 [extracellular] + pmet_HMR_3413 [mitochondria] => 10 acetyl-CoA [mitochondria] + 7 FADH2 [mitochondria] + 9 H+ [mitochondria] + 9 NADH [mitochondria]
   Genes: ACADVL

201. (No4)
   2.3837e-06 prot_P40939 [extracellular] + pmet_HMR_3413 [mitochondria] => 10 acetyl-CoA [mitochondria] + 7 FADH2 [mitochondria] + 9 H+ [mitochondria] + 9 NADH [mitochondria]
   Genes: HADHA

202. (No5)
   1.4468e-05 prot_P11310 [extracellular] + pmet_HMR_3413 [mitochondria] => 10 acetyl-CoA [mitochondria] + 7 FADH2 [mitochondria] + 9 H+ [mitochondria] + 9 NADH [mitochondria]
   Genes: ACADM

203. (No6)
   4.9017e-08 prot_P30084 [extracellular] + pmet_HMR_3413 [mitochondria] => 10 acetyl-CoA [mitochondria] + 7 FADH2 [mitochondria] + 9 H+ [mitochondria] + 9 NADH [mitochondria]
   Genes: ECHS1

204. (No7)
   1.8769e-05 prot_P55084 [extracellular] + pmet_HMR_3413 [mitochondria] => 10 acetyl-CoA [mitochondria] + 7 FADH2 [mitochondria] + 9 H+ [mitochondria] + 9 NADH [mitochondria]
   Genes: HADHB

205. (No8)
   1.3759e-06 prot_Q16836 [extracellular] + pmet_HMR_3413 [mitochondria] => 10 acetyl-CoA [mitochondria] + 7 FADH2 [mitochondria] + 9 H+ [mitochondria] + 9 NADH [mitochondria]
   Genes: HADH

206. (No9)
   1.8769e-05 prot_P42765 [extracellular] + pmet_HMR_3413 [mitochondria] => 10 acetyl-CoA [mitochondria] + 7 FADH2 [mitochondria] + 9 H+ [mitochondria] + 9 NADH [mitochondria]
   Genes: ACAA2

207. (No10)
   2.8637e-08 prot_Q9H845 [extracellular] + pmet_HMR_3413 [mitochondria] => 10 acetyl-CoA [mitochondria] + 7 FADH2 [mitochondria] + 9 H+ [mitochondria] + 9 NADH [mitochondria]
   Genes: ACAD9

208. (arm)
   (5Z,8Z,11Z)-eicosatrienoyl-CoA + 9 CoA + 6 FAD + 9 H2O + 9 NAD+ => pmet_HMR_3414  (mitochondria)
   Genes: ACAA1 or HSD17B10 or ACADVL or HADHA or ACADM or ECHS1 or HADHB or HADH or ACAA2 or ACAD9

209. (No1)
   1.8769e-05 prot_P09110 [extracellular] + pmet_HMR_3414 [mitochondria] => 10 acetyl-CoA [mitochondria] + 6 FADH2 [mitochondria] + 9 H+ [mitochondria] + 9 NADH [mitochondria]
   Genes: ACAA1

210. (No2)
   1.3759e-06 prot_Q99714 [extracellular] + pmet_HMR_3414 [mitochondria] => 10 acetyl-CoA [mitochondria] + 6 FADH2 [mitochondria] + 9 H+ [mitochondria] + 9 NADH [mitochondria]
   Genes: HSD17B10

211. (No3)
   6.825e-06 prot_P49748 [extracellular] + pmet_HMR_3414 [mitochondria] => 10 acetyl-CoA [mitochondria] + 6 FADH2 [mitochondria] + 9 H+ [mitochondria] + 9 NADH [mitochondria]
   Genes: ACADVL